Organism: Fusarium pseudocircinatum. Proteins placed by automatic annotation (unreviewed entries).

Sub-pathway: S-adenosyl-L-methionine from L-methionine
Step 1 of 1: methionine adenosyltransferase (EC 2.5.1.6). Genes: FPCIR_3695 (A0A8H5PIH4)
  L-methionine + ATP + H2O = S-adenosyl-L-methionine + phosphate + diphosphate [RHEA:21080]

Not placed at a step:
Other members. Genes: FPCIR_10157 (A0A8H5KXX7)

Pathway: S-adenosyl-L-methionine biosynthesis (amino-acid biosynthesis) in Fusarium pseudocircinatum.
